A KEGG organism pathway
Organism: Mycolicibacterium mucogenicum (Prokaryotes > Bacteria > Actinomycetota > Mycolicibacterium)
Genes are placed on KEGG's reference pathway by orthology. The organism may not use every step.
Only part of this genome's gene assignments is listed here.

Reactions
* L-Tyrosine <=> 3-(4-Hydroxyphenyl)pyruvate. L-Tyrosine + 2-Oxoglutarate <=> 3-(4-Hydroxyphenyl)pyruvate + L-Glutamate (R00734, EC 2.6.1.9). Catalysed by histidinol-phosphate aminotransferase: C1S78_009265, C1S78_017120, C1S78_022710, C1S78_027705.

The pathway described above: Novobiocin biosynthesis - Mycolicibacterium mucogenicum
KEGG pathway mmuc00401
Class: Metabolism > Biosynthesis of other secondary metabolites
